Organism: Brassica napus
Source: MapMan bin assignment (PLAZA 5.0)

Genes assigned to this bin (4):
C04p11920, A05p09610, A03p20000, C03p23440

MapMan bin: Amino acid metabolism > biosynthesis > glutamate family > histidine > phosphoribosyl-formimino-AICAR-phosphate isomerase
Identifier: 4.1.1.2.4
Parent bin: Amino acid metabolism > biosynthesis > glutamate family > histidine
